Transport, Inner Membrane in Nitrosococcus halophilus Nc 4
Subsystem of EMBL GEMs Nitrosococcus halophilus Nc 4, a genome-scale metabolic model of Nitrosococcus halophilus Nc 4. It holds 90 reactions and 30 genes.
The model file names no subsystems; reactions are grouped by the subsystem or pathway that their identifiers have in BiGG, VMH, KEGG or MetaCyc, so a group may be only a fragment of its pathway.

1. 1,2 diacylglycerol transport via flipping (periplasm to cytoplasm, n-C14:1)
   1,2-Diacyl-sn-glycerol (ditetradec-7-enoyl, n-C14:1) [periplasm] -> 1,2-Diacyl-sn-glycerol (ditetradec-7-enoyl, n-C14:1) [cytosol]

2. 2-Acyl-sn-glycero-3-phosphoethanolamine (n-C12:0) transporter via facilitated diffusion (periplasm)
   2-Acyl-sn-glycero-3-phosphoethanolamine (n-C12:0) [periplasm] -> 2-Acyl-sn-glycero-3-phosphoethanolamine (n-C12:0) [cytosol]

3. 2-Acyl-sn-glycero-3-phosphoethanolamine (n-C14:0) transporter via facilitated diffusion (periplasm)
   2-Acyl-sn-glycero-3-phosphoethanolamine (n-C14:0) [periplasm] -> 2-Acyl-sn-glycero-3-phosphoethanolamine (n-C14:0) [cytosol]

4. 2-Acyl-sn-glycero-3-phosphoethanolamine (n-C14:1) transporter via facilitated diffusion (periplasm)
   2-Acyl-sn-glycero-3-phosphoethanolamine (n-C14:1) [periplasm] -> 2-Acyl-sn-glycero-3-phosphoethanolamine (n-C14:1) [cytosol]

5. 2-Acyl-sn-glycero-3-phosphoethanolamine (n-C16:1) transporter via facilitated diffusion (periplasm)
   2-Acyl-sn-glycero-3-phosphoethanolamine (n-C16:1) [periplasm] -> 2-Acyl-sn-glycero-3-phosphoethanolamine (n-C16:1) [cytosol]

6. 2-Acyl-sn-glycero-3-phosphoethanolamine (n-C18:1) transporter via facilitated diffusion (periplasm)
   2-Acyl-sn-glycero-3-phosphoethanolamine (n-C18:1) [periplasm] -> 2-Acyl-sn-glycero-3-phosphoethanolamine (n-C18:1) [cytosol]

7. 2-Acyl-sn-glycero-3-phosphoglycerol (n-C12:0) transporter via facilitated diffusion (periplasm)
   2-Acyl-sn-glycero-3-phosphoglycerol (n-C12:0) [periplasm] -> 2-Acyl-sn-glycero-3-phosphoglycerol (n-C12:0) [cytosol]

8. 2-Acyl-sn-glycero-3-phosphoglycerol (n-C14:0) transporter via facilitated diffusion (periplasm)
   2-Acyl-sn-glycero-3-phosphoglycerol (n-C14:0) [periplasm] -> 2-Acyl-sn-glycero-3-phosphoglycerol (n-C14:0) [cytosol]

9. 2-Acyl-sn-glycero-3-phosphoglycerol (n-C14:1) transporter via facilitated diffusion (periplasm)
   2-Acyl-sn-glycero-3-phosphoglycerol (n-C14:1) [periplasm] -> 2-Acyl-sn-glycero-3-phosphoglycerol (n-C14:1) [cytosol]

10. 2-Acyl-sn-glycero-3-phosphoglycerol (n-C16:0) transporter via facilitated diffusion (periplasm)
   2-Acyl-sn-glycero-3-phosphoglycerol (n-C16:0) [periplasm] -> 2-Acyl-sn-glycero-3-phosphoglycerol (n-C16:0) [cytosol]

11. 2-Acyl-sn-glycero-3-phosphoglycerol (n-C16:1) transporter via facilitated diffusion (periplasm)
   2-Acyl-sn-glycero-3-phosphoglycerol (n-C16:1) [periplasm] -> 2-Acyl-sn-glycero-3-phosphoglycerol (n-C16:1) [cytosol]

12. 2-Acyl-sn-glycero-3-phosphoglycerol (n-C18:0) transporter via facilitated diffusion (periplasm)
   2-Acyl-sn-glycero-3-phosphoglycerol (n-C18:0) [periplasm] -> 2-Acyl-sn-glycero-3-phosphoglycerol (n-C18:0) [cytosol]

13. 2-Acyl-sn-glycero-3-phosphoglycerol (n-C18:1) transporter via facilitated diffusion (periplasm)
   2-Acyl-sn-glycero-3-phosphoglycerol (n-C18:1) [periplasm] -> 2-Acyl-sn-glycero-3-phosphoglycerol (n-C18:1) [cytosol]

14. Na+/Isovalerate symport (periplasm)
   Sodium [periplasm] + 3-Methylbutanoic acid [periplasm] -> Sodium [cytosol] + 3-Methylbutanoic acid [cytosol]

15. D-alanyl-D-alanine (DalaDala) transport via ABC system (periplasm)
   ATP [cytosol] + H2O [cytosol] + D-Alanyl-D-alanine [periplasm] -> ADP [cytosol] + D-Alanyl-D-alanine [cytosol] + H+ [cytosol] + Phosphate [cytosol]

16. L-arginine transport via ABC system (periplasm), EC 3.6.3.21
   ATP [cytosol] + H2O [cytosol] + L-Arginine [periplasm] -> ADP [cytosol] + L-Arginine [cytosol] + H+ [cytosol] + Phosphate [cytosol]
   Genes: WP_013033637.1 and WP_013033639.1

17. Arginine/agmatine antiport (periplasm)
   Agmatine [cytosol] + L-Arginine [periplasm] <-> L-Arginine [cytosol] + Agmatine [periplasm]

18. Calcium transport via ABC system (periplasm), EC 3.6.3.8
   ATP [cytosol] + H2O [cytosol] + Calcium [periplasm] -> ADP [cytosol] + Calcium [cytosol] + H+ [cytosol] + Phosphate [cytosol]
   Genes: WP_013032832.1

19. Cadmium (Cd+2) transport out via proton antiport (periplasm)
   Cadmium [cytosol] + H+ [periplasm] + Potassium [periplasm] -> H+ [cytosol] + Potassium [cytosol] + Cadmium [periplasm]
   Genes: (WP_013032667.1 and WP_013032669.1 and WP_013032700.1 and WP_041354770.1) or (WP_013032687.1 and WP_013032700.1 and WP_013032702.1 and WP_013032703.1)

20. L-Cysteinylglycine (Cys-Gly) transport via ABC system (periplasm)
   ATP [cytosol] + H2O [cytosol] + Cys-Gly [periplasm] -> ADP [cytosol] + Cys-Gly [cytosol] + H+ [cytosol] + Phosphate [cytosol]

21. Choline transport via proton symport (periplasm)
   Choline [periplasm] + H+ [periplasm] -> Choline [cytosol] + H+ [cytosol]
   Genes: WP_013033849.1

22. Citrate transport via succinate antiport (periplasm)
   Succinate [cytosol] + Citrate [periplasm] -> Citrate [cytosol] + Succinate [periplasm]
   Genes: WP_013031806.1

23. CO2 transporter via diffusion (periplasm)
   CO2 [periplasm] <-> CO2 [cytosol]
   Genes: none (spontaneous)

24. Cobalt transport out via proton antiporter (periplasm)
   Co2+ [cytosol] + H+ [periplasm] + Potassium [periplasm] -> H+ [cytosol] + Potassium [cytosol] + Co2+ [periplasm]
   Genes: (WP_013032667.1 and WP_013032669.1 and WP_013032700.1 and WP_041354770.1) or (WP_013032687.1 and WP_013032700.1 and WP_013032702.1 and WP_013032703.1)

25. D-alanine transport in via proton symport (periplasm)
   D-Alanine [periplasm] + H+ [periplasm] -> D-Alanine [cytosol] + H+ [cytosol]

26. Fatty-acid--CoA ligase (isobutanoate transport via vectoral Co-A coupling)
   ATP [cytosol] + CoA [cytosol] + H+ [periplasm] + Isobutyrate [periplasm] -> AMP [cytosol] + H+ [cytosol] + Diphosphate [cytosol] + Isobutyryl-CoA [cytosol]
   Genes: WP_013033128.1

27. Fatty-acid--CoA ligase (butanoate transport via vectoral Co-A coupling)
   ATP [cytosol] + CoA [cytosol] + Butyrate (n-C4:0) [periplasm] + H+ [periplasm] -> AMP [cytosol] + Butanoyl-CoA [cytosol] + H+ [cytosol] + Diphosphate [cytosol]
   Genes: WP_013033128.1

28. Fatty-acid--CoA ligase (isovalerate transport via vectoral Co-A coupling)
   ATP [cytosol] + CoA [cytosol] + H+ [periplasm] + 3-Methylbutanoic acid [periplasm] -> AMP [cytosol] + H+ [cytosol] + Diphosphate [cytosol] + Isovaleryl-CoA [cytosol]
   Genes: WP_013033128.1

29. Iron (III) transport via ABC system (GTP) (periplasm)
   GTP [cytosol] + H2O [cytosol] + Fe3+ [periplasm] -> Fe3+ [cytosol] + GDP [cytosol] + H+ [cytosol] + Phosphate [cytosol]
   Genes: WP_013034779.1

30. Enterochelin transport (secretion)
   Enterochelin [cytosol] + H+ [periplasm] -> H+ [cytosol] + Enterochelin [periplasm]

31. D-glucuronate transport via proton symport, reversible (periplasm)
   D-Glucuronate [periplasm] + H+ [periplasm] <-> D-Glucuronate [cytosol] + H+ [cytosol]

32. L-glutamate transport via proton symport, reversible (periplasm)
   L-Glutamate [periplasm] + H+ [periplasm] <-> L-Glutamate [cytosol] + H+ [cytosol]

33. Glycerol-3-phosphate : phosphate antiporter (periplasm)
   Phosphate [cytosol] + Glycerol 3-phosphate [periplasm] -> Glycerol 3-phosphate [cytosol] + Phosphate [periplasm]

34. Glycolate transport via proton symport, reversible (periplasm)
   Glycolate [periplasm] + H+ [periplasm] <-> Glycolate [cytosol] + H+ [cytosol]
   Genes: WP_013032797.1

35. Glycerol transport via channel (periplasm)
   Glycerol [cytosol] <-> Glycerol [periplasm]
   Genes: none (spontaneous)

36. H2O transport via diffusion (periplasm)
   H2O [periplasm] <-> H2O [cytosol]
   Genes: none (spontaneous)

37. H2s transport (periplasm)
   Hydrogen sulfide [cytosol] -> Hydrogen sulfide [periplasm]
   Genes: none (spontaneous)

38. Hydrogen transport diffusion (periplasm)
   H2 [periplasm] <-> H2 [cytosol]
   Genes: none (spontaneous)

39. L-histidine transport via ABC system (periplasm), EC 3.6.3.21
   ATP [cytosol] + H2O [cytosol] + L-Histidine [periplasm] -> ADP [cytosol] + H+ [cytosol] + L-Histidine [cytosol] + Phosphate [cytosol]
   Genes: WP_013033637.1 and WP_013033639.1

40. L-histidine reversible transport via proton symport (periplasm)
   H+ [periplasm] + L-Histidine [periplasm] <-> H+ [cytosol] + L-Histidine [cytosol]

41. Indole transport via proton symport, irreversible (periplasm)
   H+ [cytosol] + Indole [cytosol] -> H+ [periplasm] + Indole [periplasm]
   Genes: WP_013032763.1 or (WP_013032762.1 and WP_013032763.1) or (WP_013032762.1 and WP_013032763.1 and WP_041355923.1)

42. KDO(2)-lipid IV A transport via ABC system (periplasm)
   ATP [cytosol] + H2O [cytosol] + KDO(2)-lipid IV(A) [cytosol] -> ADP [cytosol] + H+ [cytosol] + Phosphate [cytosol] + KDO(2)-lipid IV(A) [periplasm]
   Genes: WP_013031606.1 or WP_013032804.1

43. L-lysine transport via ABC system (periplasm), EC 3.6.3.21
   ATP [cytosol] + H2O [cytosol] + L-Lysine [periplasm] -> ADP [cytosol] + H+ [cytosol] + L-Lysine [cytosol] + Phosphate [cytosol]
   Genes: WP_013033637.1 and WP_013033639.1

44. Methanol reversible transport via diffusion (periplasm)
   Methanol [periplasm] <-> Methanol [cytosol]
   Genes: none (spontaneous)

45. Nickel transport out via antiport (periplasm)
   Nickel [cytosol] + H+ [periplasm] + Potassium [periplasm] -> H+ [cytosol] + Potassium [cytosol] + Nickel [periplasm]
   Genes: (WP_013032667.1 and WP_013032669.1 and WP_013032700.1 and WP_041354770.1) or (WP_013032687.1 and WP_013032700.1 and WP_013032702.1 and WP_013032703.1)

46. Oxalate:Formate antiporter (periplasm)
   Formate [cytosol] + Oxalate [periplasm] <-> Oxalate [cytosol] + Formate [periplasm]

47. Phosphatidate transport via ABC system (n-C12:0, periplasm)
   ATP [cytosol] + H2O [cytosol] + 1,2-didodecanoyl-sn-glycerol 3-phosphate [cytosol] -> ADP [cytosol] + H+ [cytosol] + Phosphate [cytosol] + 1,2-didodecanoyl-sn-glycerol 3-phosphate [periplasm]
   Genes: WP_013031606.1 or WP_013032804.1

48. Phosphatidate transport via ABC system (n-C14:0, periplasm)
   ATP [cytosol] + H2O [cytosol] + 1,2-ditetradecanoyl-sn-glycerol 3-phosphate [cytosol] -> ADP [cytosol] + H+ [cytosol] + Phosphate [cytosol] + 1,2-ditetradecanoyl-sn-glycerol 3-phosphate [periplasm]
   Genes: WP_013031606.1 or WP_013032804.1

49. Phosphatidate transport via ABC system (n-C14:1, periplasm)
   ATP [cytosol] + H2O [cytosol] + 1,2-ditetradec-7-enoyl-sn-glycerol 3-phosphate [cytosol] -> ADP [cytosol] + H+ [cytosol] + Phosphate [cytosol] + 1,2-ditetradec-7-enoyl-sn-glycerol 3-phosphate [periplasm]
   Genes: WP_013031606.1 or WP_013032804.1

50. Phosphatidate transport via ABC system (n-C16:0, periplasm)
   ATP [cytosol] + H2O [cytosol] + 1,2-dihexadecanoyl-sn-glycerol 3-phosphate [cytosol] -> ADP [cytosol] + H+ [cytosol] + Phosphate [cytosol] + 1,2-dihexadecanoyl-sn-glycerol 3-phosphate [periplasm]
   Genes: WP_013031606.1 or WP_013032804.1

51. Phosphatidate transport via ABC system (n-C16:1, periplasm)
   ATP [cytosol] + H2O [cytosol] + 1,2-dihexadec-9-enoyl-sn-glycerol 3-phosphate [cytosol] -> ADP [cytosol] + H+ [cytosol] + Phosphate [cytosol] + 1,2-dihexadec-9-enoyl-sn-glycerol 3-phosphate [periplasm]
   Genes: WP_013031606.1 or WP_013032804.1

52. Phosphatidate transport via ABC system (n-C18:0, periplasm)
   ATP [cytosol] + H2O [cytosol] + 1,2-dioctadecanoyl-sn-glycerol 3-phosphate [cytosol] -> ADP [cytosol] + H+ [cytosol] + Phosphate [cytosol] + 1,2-dioctadecanoyl-sn-glycerol 3-phosphate [periplasm]
   Genes: WP_013031606.1 or WP_013032804.1

53. Phosphatidate transport via ABC system (n-C18:1, periplasm)
   ATP [cytosol] + H2O [cytosol] + 1,2-dioctadec-11-enoyl-sn-glycerol 3-phosphate [cytosol] -> ADP [cytosol] + H+ [cytosol] + Phosphate [cytosol] + 1,2-dioctadec-11-enoyl-sn-glycerol 3-phosphate [periplasm]
   Genes: WP_013031606.1 or WP_013032804.1

54. Phosphatidylethanolamine transport via ABC system (n-C12:0, periplasm)
   ATP [cytosol] + H2O [cytosol] + Phosphatidylethanolamine (didodecanoyl, n-C12:0) [cytosol] -> ADP [cytosol] + H+ [cytosol] + Phosphate [cytosol] + Phosphatidylethanolamine (didodecanoyl, n-C12:0) [periplasm]
   Genes: WP_013031606.1 or WP_013032804.1

55. Phosphatidylethanolamine transport via ABC system (n-C14:0, periplasm)
   ATP [cytosol] + H2O [cytosol] + Phosphatidylethanolamine (ditetradecanoyl, n-C14:0) [cytosol] -> ADP [cytosol] + H+ [cytosol] + Phosphate [cytosol] + Phosphatidylethanolamine (ditetradecanoyl, n-C14:0) [periplasm]
   Genes: WP_013031606.1 or WP_013032804.1

56. Phosphatidylethanolamine transport via ABC system (n-C14:1, periplasm)
   ATP [cytosol] + H2O [cytosol] + Phosphatidylethanolamine (ditetradec-7-enoyl, n-C14:1) [cytosol] -> ADP [cytosol] + H+ [cytosol] + Phosphate [cytosol] + Phosphatidylethanolamine (ditetradec-7-enoyl, n-C14:1) [periplasm]
   Genes: WP_013031606.1 or WP_013032804.1

57. Phosphatidylethanolamine transport via ABC system (n-C16:0, periplasm)
   ATP [cytosol] + H2O [cytosol] + Phosphatidylethanolamine (dihexadecanoyl, n-C16:0) [cytosol] -> ADP [cytosol] + H+ [cytosol] + Phosphate [cytosol] + Phosphatidylethanolamine (dihexadecanoyl, n-C16:0) [periplasm]
   Genes: WP_013031606.1 or WP_013032804.1

58. Phosphatidylethanolamine transport via ABC system (n-C16:1, periplasm)
   ATP [cytosol] + H2O [cytosol] + Phosphatidylethanolamine (dihexadec-9enoyl, n-C16:1) [cytosol] -> ADP [cytosol] + H+ [cytosol] + Phosphate [cytosol] + Phosphatidylethanolamine (dihexadec-9enoyl, n-C16:1) [periplasm]
   Genes: WP_013031606.1 or WP_013032804.1

59. Phosphatidylethanolamine transport via ABC system (n-C18:0, periplasm)
   ATP [cytosol] + H2O [cytosol] + Phosphatidylethanolamine (dioctadecanoyl, n-C18:0) [cytosol] -> ADP [cytosol] + H+ [cytosol] + Phosphate [cytosol] + Phosphatidylethanolamine (dioctadecanoyl, n-C18:0) [periplasm]
   Genes: WP_013031606.1 or WP_013032804.1

60. Phosphatidylethanolamine transport via ABC system (n-C18:1, periplasm)
   ATP [cytosol] + H2O [cytosol] + Phosphatidylethanolamine (dioctadec-11-enoyl, n-C18:1) [cytosol] -> ADP [cytosol] + H+ [cytosol] + Phosphate [cytosol] + Phosphatidylethanolamine (dioctadec-11-enoyl, n-C18:1) [periplasm]
   Genes: WP_013031606.1 or WP_013032804.1

61. Phosphatidylglycerol transport via ABC system (n-C12:0, periplasm)
   ATP [cytosol] + H2O [cytosol] + Phosphatidylglycerol (didodecanoyl, n-C12:0) [cytosol] -> ADP [cytosol] + H+ [cytosol] + Phosphate [cytosol] + Phosphatidylglycerol (didodecanoyl, n-C12:0) [periplasm]
   Genes: WP_013031606.1 or WP_013032804.1

62. Phosphatidylglycerol transport via ABC system (n-C14:0, periplasm)
   ATP [cytosol] + H2O [cytosol] + Phosphatidylglycerol (ditetradecanoyl, n-C14:0) [cytosol] -> ADP [cytosol] + H+ [cytosol] + Phosphate [cytosol] + Phosphatidylglycerol (ditetradecanoyl, n-C14:0) [periplasm]
   Genes: WP_013031606.1 or WP_013032804.1

63. Phosphatidylglycerol transport via ABC system (n-C14:1, periplasm)
   ATP [cytosol] + H2O [cytosol] + Phosphatidylglycerol (ditetradec-7-enoyl, n-C14:1) [cytosol] -> ADP [cytosol] + H+ [cytosol] + Phosphate [cytosol] + Phosphatidylglycerol (ditetradec-7-enoyl, n-C14:1) [periplasm]
   Genes: WP_013031606.1 or WP_013032804.1

64. Phosphatidylglycerol transport via ABC system (n-C16:0, periplasm)
   ATP [cytosol] + H2O [cytosol] + Phosphatidylglycerol (dihexadecanoyl, n-C16:0) [cytosol] -> ADP [cytosol] + H+ [cytosol] + Phosphate [cytosol] + Phosphatidylglycerol (dihexadecanoyl, n-C16:0) [periplasm]
   Genes: WP_013031606.1 or WP_013032804.1

65. Phosphatidylglycerol transport via ABC system (n-C16:1, periplasm)
   ATP [cytosol] + H2O [cytosol] + Phosphatidylglycerol (dihexadec-9-enoyl, n-C16:1) [cytosol] -> ADP [cytosol] + H+ [cytosol] + Phosphate [cytosol] + Phosphatidylglycerol (dihexadec-9-enoyl, n-C16:1) [periplasm]
   Genes: WP_013031606.1 or WP_013032804.1

66. Phosphatidylglycerol transport via ABC system (n-C18:0, periplasm)
   ATP [cytosol] + H2O [cytosol] + Phosphatidylglycerol (dioctadecanoyl, n-C18:0) [cytosol] -> ADP [cytosol] + H+ [cytosol] + Phosphate [cytosol] + Phosphatidylglycerol (dioctadecanoyl, n-C18:0) [periplasm]
   Genes: WP_013031606.1 or WP_013032804.1

67. Phosphatidylglycerol transport via ABC system (n-C18:1, periplasm)
   ATP [cytosol] + H2O [cytosol] + Phosphatidylglycerol (dioctadec-11-enoyl, n-C18:1) [cytosol] -> ADP [cytosol] + H+ [cytosol] + Phosphate [cytosol] + Phosphatidylglycerol (dioctadec-11-enoyl, n-C18:1) [periplasm]
   Genes: WP_013031606.1 or WP_013032804.1

68. Phosphatidylglycerophosphate transport via ABC system (n-C12:0, periplasm)
   ATP [cytosol] + H2O [cytosol] + Phosphatidylglycerophosphate (didodecanoyl, n-C12:0) [cytosol] -> ADP [cytosol] + H+ [cytosol] + Phosphate [cytosol] + Phosphatidylglycerophosphate (didodecanoyl, n-C12:0) [periplasm]
   Genes: WP_013031606.1 or WP_013032804.1

69. Phosphatidylglycerophosphate transport via ABC system (n-C14:0, periplasm)
   ATP [cytosol] + H2O [cytosol] + Phosphatidylglycerophosphate (ditetradecanoyl, n-C14:0) [cytosol] -> ADP [cytosol] + H+ [cytosol] + Phosphate [cytosol] + Phosphatidylglycerophosphate (ditetradecanoyl, n-C14:0) [periplasm]
   Genes: WP_013031606.1 or WP_013032804.1

70. Phosphatidylglycerophosphate transport via ABC system (n-C14:1, periplasm)
   ATP [cytosol] + H2O [cytosol] + Phosphatidylglycerophosphate (ditetradec-7-enoyl, n-C14:1) [cytosol] -> ADP [cytosol] + H+ [cytosol] + Phosphate [cytosol] + Phosphatidylglycerophosphate (ditetradec-7-enoyl, n-C14:1) [periplasm]
   Genes: WP_013031606.1 or WP_013032804.1

71. Phosphatidylglycerophosphate transport via ABC system (n-C16:0, periplasm)
   ATP [cytosol] + H2O [cytosol] + Phosphatidylglycerophosphate (dihexadecanoyl, n-C16:0) [cytosol] -> ADP [cytosol] + H+ [cytosol] + Phosphate [cytosol] + Phosphatidylglycerophosphate (dihexadecanoyl, n-C16:0) [periplasm]
   Genes: WP_013031606.1 or WP_013032804.1

72. Phosphatidylglycerophosphate transport via ABC system (n-C16:1, periplasm)
   ATP [cytosol] + H2O [cytosol] + Phosphatidylglycerophosphate (dihexadec-9-enoyl, n-C16:1) [cytosol] -> ADP [cytosol] + H+ [cytosol] + Phosphate [cytosol] + Phosphatidylglycerophosphate (dihexadec-9-enoyl, n-C16:1) [periplasm]
   Genes: WP_013031606.1 or WP_013032804.1

73. Phosphatidylglycerophosphate transport via ABC system (n-C18:0, periplasm)
   ATP [cytosol] + H2O [cytosol] + Phosphatidylglycerophosphate (dioctadecanoyl, n-C18:0) [cytosol] -> ADP [cytosol] + H+ [cytosol] + Phosphate [cytosol] + Phosphatidylglycerophosphate (dioctadecanoyl, n-C18:0) [periplasm]
   Genes: WP_013031606.1 or WP_013032804.1

74. Phosphatidylglycerophosphate transport via ABC system (n-C18:1, periplasm)
   ATP [cytosol] + H2O [cytosol] + Phosphatidylglycerophosphate (dioctadec-11-enoyl, n-C18:1) [cytosol] -> ADP [cytosol] + H+ [cytosol] + Phosphate [cytosol] + Phosphatidylglycerophosphate (dioctadec-11-enoyl, n-C18:1) [periplasm]
   Genes: WP_013031606.1 or WP_013032804.1

75. Inorganic diphosphatase (one proton translocation) (periplasm), EC 3.6.1.1
   H2O [cytosol] + Diphosphate [cytosol] -> 2 Phosphate [cytosol] + H+ [periplasm]
   Genes: WP_013033926.1

76. Na+/Propionate symporter (periplasm)
   Sodium [periplasm] + Propionate (n-C3:0) [periplasm] -> Sodium [cytosol] + Propionate (n-C3:0) [cytosol]
   Genes: WP_013033645.1

77. L-Prolinylglycine (Pro-Gly) transport via ABC system (periplasm)
   ATP [cytosol] + H2O [cytosol] + L-Prolinylglycine [periplasm] -> ADP [cytosol] + H+ [cytosol] + Phosphate [cytosol] + L-Prolinylglycine [cytosol]

78. L-proline reversible transport via proton symport (periplasm)
   H+ [periplasm] + L-Proline [periplasm] <-> H+ [cytosol] + L-Proline [cytosol]

79. Na+/Proline-L symporter (periplasm)
   Sodium [periplasm] + L-Proline [periplasm] -> Sodium [cytosol] + L-Proline [cytosol]
   Genes: WP_013033645.1

80. D-ribose transport via ABC system (periplasm), EC 3.6.3.17
   ATP [cytosol] + H2O [cytosol] + D-Ribose [periplasm] -> ADP [cytosol] + H+ [cytosol] + Phosphate [cytosol] + D-Ribose [cytosol]
   Genes: WP_013031244.1

81. Salmochelin S4 transport via ABC system periplasm
   ATP [cytosol] + H2O [cytosol] + Salmochelin-S4 [cytosol] -> ADP [cytosol] + H+ [cytosol] + Phosphate [cytosol] + Salmochelin-S4 [periplasm]

82. Spermidine transport out via proton antiport (periplasm)
   Spermidine [cytosol] + H+ [periplasm] -> H+ [cytosol] + Spermidine [periplasm]
   Genes: WP_013032988.1

83. UHBZ1t LPAREN pp RPAREN
   H+ [periplasm] + 4-Hydroxybenzoate [periplasm] <-> 4-Hydroxybenzoate [cytosol] + H+ [cytosol]

84. Zinc transport out via antiport (periplasm)
   Zinc [cytosol] + H+ [periplasm] + Potassium [periplasm] -> H+ [cytosol] + Potassium [cytosol] + Zinc [periplasm]
   Genes: (WP_013032667.1 and WP_013032669.1 and WP_013032700.1 and WP_041354770.1) or (WP_013032687.1 and WP_013032700.1 and WP_013032702.1 and WP_013032703.1)

85. D-arabinose transport via proton symport (periplasm)
   H+ [periplasm] + D Arabinose [periplasm] -> H+ [cytosol] + D Arabinose [cytosol]
   Genes: WP_013033916.1

86. D-arabinose transport via proton antiport (periplasm)
   H+ [periplasm] + D Arabinose [cytosol] -> H+ [cytosol] + D Arabinose [periplasm]

87. Iron (II) transport via ABC system (GTP) (periplasm)
   GTP [cytosol] + H2O [cytosol] + Fe2+ [periplasm] -> Fe2+ [cytosol] + GDP [cytosol] + H+ [cytosol] + Phosphate [cytosol]
   Genes: WP_013034779.1

88. Iron(II) transport out via antiport (periplasm)
   Fe2+ [cytosol] + H+ [periplasm] + Potassium [periplasm] -> H+ [cytosol] + Potassium [cytosol] + Fe2+ [periplasm]
   Genes: (WP_013032667.1 and WP_013032669.1 and WP_013032700.1 and WP_041354770.1) or (WP_013032687.1 and WP_013032700.1 and WP_013032702.1 and WP_013032703.1)

89. Glutathione export via ABC system (cytoplasm to periplasm)
   ATP [cytosol] + Reduced glutathione [cytosol] + H2O [cytosol] -> ADP [cytosol] + H+ [cytosol] + Phosphate [cytosol] + Reduced glutathione [periplasm]
   Genes: WP_013032804.1

90. Reduced glutathione via ABC system (periplasm)
   ATP [cytosol] + H2O [cytosol] + Reduced glutathione [periplasm] -> ADP [cytosol] + Reduced glutathione [cytosol] + H+ [cytosol] + Phosphate [cytosol]
   Genes: (WP_013031261.1 and WP_013031264.1 and WP_013033775.1 and WP_013033776.1) or (WP_013031261.1 and WP_013033775.1 and WP_013033776.1 and WP_013033959.1)

Genes: WP_013033637.1, WP_013033639.1, WP_013032832.1, WP_013032667.1, WP_013032669.1, WP_013032700.1, WP_041354770.1, WP_013032687.1, WP_013032702.1, WP_013032703.1, WP_013033849.1, WP_013031806.1, WP_013033916.1, WP_013033128.1, WP_013034779.1, WP_013032797.1, WP_013032804.1, WP_013031261.1, WP_013031264.1, WP_013033775.1, WP_013033776.1, WP_013033959.1, WP_013032763.1, WP_013032762.1, WP_041355923.1, WP_013031606.1, WP_013033926.1, WP_013033645.1, WP_013031244.1, WP_013032988.1